Biotin biosynthesis in Kocuria tytonicola

Class: Cofactor biosynthesis. Proteins placed by automatic annotation (unreviewed entries).

Sub-pathway: 7,8-diaminononanoate from 8-amino-7-oxononanoate (SAM route)
Step 1 of 1: adenosylmethionine--8-amino-7-oxononanoate transaminase (EC 2.6.1.62). Genes: bioA (EAE32_02530, A0A3L9L7I9)
  (8S)-8-amino-7-oxononanoate + S-adenosyl-L-methionine = S-adenosyl-4-methylsulfanyl-2-oxobutanoate + (7R,8S)-7,8-diammoniononanoate [RHEA:16861]

Sub-pathway: biotin from 7,8-diaminononanoate
Step 1 of 2: dethiobiotin synthase (EC 6.3.3.3). Genes: bioD (EAE32_02540, A0A3L9L615)
  (7R,8S)-7,8-diammoniononanoate + CO2 + ATP = (4R,5S)-dethiobiotin + ADP + phosphate + 3 H(+) [RHEA:15805]
Step 2 of 2: biotin synthase (EC 2.8.1.6). Genes: bioB (EAE32_02525, A0A3L9L554)
  (4R,5S)-dethiobiotin + (sulfur carrier)-SH + 2 reduced [2Fe-2S]-[ferredoxin] + 2 S-adenosyl-L-methionine = (sulfur carrier)-H + biotin + 2 5'-deoxyadenosine + 2 L-methionine + 2 oxidized [2Fe-2S]-[ferredoxin] [RHEA:22060]
